Organism: Acaryochloris marina MBIC11017, genome GCF_000018105.1 (Cyanobacteriota); 6 of 8 orthologous groups of one pathway present.

- UbiE, Ubiquinone/menaquinone biosynthesis C-methylase UbiE/MenG (COG2226): AM1_RS01585 (WP_012161036.1, 263 aa), AM1_RS03080 (WP_012161332.1, 267 aa), AM1_RS03900 (WP_012161493.1, 261 aa), AM1_RS03925 (WP_012161499.1, 221 aa), AM1_RS04535 (WP_012161620.1, 261 aa), AM1_RS04865 (WP_012161686.1, 307 aa), AM1_RS06845 (WP_012162082.1, 244 aa), AM1_RS06995 (WP_012162117.1, 224 aa), AM1_RS08450 (WP_012162415.1, 321 aa), AM1_RS08485 (WP_012162421.1, 234 aa), AM1_RS08990 (WP_148215703.1, 292 aa), AM1_RS09750 (WP_012162665.1, 243 aa), AM1_RS10485 (WP_012162816.1, 209 aa), AM1_RS10780 (WP_012162872.1, 221 aa), AM1_RS11780 (WP_012163067.1, 263 aa), AM1_RS12235 (WP_012163154.1, 243 aa), AM1_RS12450 (WP_012163199.1, 284 aa), AM1_RS12580 (WP_012163227.1, 239 aa), AM1_RS16360 (WP_012163993.1, 242 aa), AM1_RS16365 (WP_238548994.1, 285 aa), AM1_RS17340 (WP_041660948.1, 236 aa), AM1_RS18330 (WP_012164383.1, 210 aa), AM1_RS18440 (WP_012164401.1, 325 aa), AM1_RS18565 (WP_012164427.1, 299 aa), AM1_RS19360 (WP_012164589.1, 209 aa), AM1_RS19465 (WP_012164606.1, 214 aa), AM1_RS19520 (WP_012164617.1, 269 aa), AM1_RS20575 (WP_012164826.1, 280 aa), AM1_RS21220 (WP_012164954.1, 232 aa), AM1_RS22335 (WP_012165170.1, 250 aa), AM1_RS23015 (WP_012165318.1, 322 aa), AM1_RS24565 (WP_012165620.1, 362 aa), AM1_RS27475 (WP_012166218.1, 214 aa), AM1_RS28300 (WP_083776751.1, 249 aa), AM1_RS29020 (WP_238549327.1, 242 aa), AM1_RS29790 (WP_012166735.1, 295 aa), AM1_RS32105 (WP_041661305.1, 252 aa), AM1_RS34420 (WP_041661398.1, 229 aa), AM1_RS36470 (WP_041661532.1, 246 aa)
- CypX, Cytochrome P450 (COG2124; EC 1.14.14.46): AM1_RS02650 (WP_012161255.1, 457 aa), AM1_RS03625 (WP_238549158.1, 406 aa), AM1_RS03665 (WP_012161447.1, 454 aa), AM1_RS16135 (WP_012163948.1, 510 aa), AM1_RS18830 (WP_012164483.1, 461 aa), AM1_RS23340 (WP_012165379.1, 447 aa), AM1_RS26130 (WP_012165939.1, 458 aa), AM1_RS30815 (WP_041661224.1, 129 aa), AM1_RS30830 (WP_012166986.1, 320 aa), AM1_RS31630 (WP_012167169.1, 440 aa), AM1_RS34930 (WP_238549390.1, 499 aa), AM1_RS35875 (WP_012168183.1, 447 aa), AM1_RS44045 (WP_202947637.1, 178 aa), AM1_RS44050 (WP_202947638.1, 289 aa)
- BioF, 7-keto-8-aminopelargonate synthetase (COG0156; EC 2.3.1.47): AM1_RS03205 (WP_012161357.1, 441 aa), AM1_RS10310 (WP_012162780.1, 394 aa)
- BioD, Dethiobiotin synthetase (COG0132; EC 6.3.3.3): AM1_RS11875 (WP_012163087.1, 241 aa)
- BioB, Biotin synthase (COG0502; EC 2.8.1.6): AM1_RS07725 (WP_049783703.1, 358 aa)
- BirA2, Biotin-protein ligase (COG0340; EC 6.3.4.15): AM1_RS02745 (WP_012161270.1, 231 aa)
Not found in this genome: BioW (COG1424), BioA (COG0161)

Pathway or system: Biotin biosynthesis.
